Organism: Rhizobium album. Proteins placed by automatic annotation (unreviewed entries).

Sub-pathway: L-leucine from 3-methyl-2-oxobutanoate
Step 1 of 4: 2-isopropylmalate synthase (EC 2.3.3.13). Genes: leuA (DEM27_04270, A0A2U2DW66)
  3-methyl-2-oxobutanoate + acetyl-CoA + H2O = (2S)-2-isopropylmalate + CoA + H(+) [RHEA:21524]
Step 2 of 4: 3-isopropylmalate dehydratase (EC 4.2.1.33). Genes: leuD (DEM27_29425, A0A2U2DHA3), leuC (DEM27_17180, A0A2U2DPE0)
  (2R,3S)-3-isopropylmalate = (2S)-2-isopropylmalate [RHEA:32287]
Step 3 of 4: 3-isopropylmalate dehydrogenase (EC 1.1.1.85). Genes: leuB (DEM27_29430, A0A2U2DHF0)
  (2R,3S)-3-isopropylmalate + NAD(+) = 4-methyl-2-oxopentanoate + CO2 + NADH [RHEA:32271]
Step 4 of 4: branched-chain-amino-acid transaminase (EC 2.6.1.42). Genes: ilvE (DEM27_29870, A0A2U2DH51)
  L-leucine + 2-oxoglutarate = 4-methyl-2-oxopentanoate + L-glutamate [RHEA:18321]
  L-valine + 2-oxoglutarate = 3-methyl-2-oxobutanoate + L-glutamate [RHEA:24813]
  L-isoleucine + 2-oxoglutarate = (S)-3-methyl-2-oxopentanoate + L-glutamate [RHEA:24801]

Pathway: L-leucine biosynthesis (amino-acid biosynthesis) in Rhizobium album.
